Cell Envelope Biosynthesis in Sulfurimonas autotrophica DSM 16294
Subsystem of EMBL GEMs Sulfurimonas autotrophica DSM 16294, a genome-scale metabolic model of Sulfurimonas autotrophica DSM 16294. It holds 99 reactions and 28 genes.
The model file names no subsystems; reactions are grouped by the subsystem or pathway that their identifiers have in BiGG, VMH, KEGG or MetaCyc, so a group may be only a fragment of its pathway.

1. 3-hydroxyacyl-[acyl-carrier-protein] dehydratase (n-C10:0), EC 4.2.1.59
   (R)-3-Hydroxydecanoyl-[acyl-carrier protein] → H2O + Trans-Dec-2-enoyl-[acyl-carrier protein]  (cytosol)
   Genes: WP_013327274.1

2. Trans-2-decenoyl-ACP isomerase
   Trans-Dec-2-enoyl-[acyl-carrier protein] ⇌ Cis-dec-3-enoyl-[acyl-carrier protein] (n-C10:1)  (cytosol)
   Genes: WP_013327274.1

3. 3-oxoacyl-[acyl-carrier-protein] synthase (n-C12:1), EC 2.3.1.41
   Cis-dec-3-enoyl-[acyl-carrier protein] (n-C10:1) + H+ + Malonyl-[acyl-carrier protein] → 3-oxo-cis-dodec-5-enoyl-[acyl-carrier protein] + Acyl carrier protein + CO2  (cytosol)

4. 3-oxoacyl-[acyl-carrier-protein] reductase (n-C12:1), EC 1.1.1.100
   3-oxo-cis-dodec-5-enoyl-[acyl-carrier protein] + H+ + NADPH → (R)-3-hydroxy-cis-dodec-5-enoyl-[acyl-carrier protein] + NADP+  (cytosol)
   Genes: WP_013325952.1

5. 3-hydroxyacyl-[acyl-carrier-protein] dehydratase (n-C12:1), EC 4.2.1.61
   (R)-3-hydroxy-cis-dodec-5-enoyl-[acyl-carrier protein] → H2O + Trans-3-cis-5-dodecenoyl-[acyl-carrier protein]  (cytosol)
   Genes: WP_013327274.1

6. Enoyl-[acyl-carrier-protein] reductase (NADH) (n-C12:1), EC 1.3.1.9
   H+ + NADH + Trans-3-cis-5-dodecenoyl-[acyl-carrier protein] → Cis-dodec-5-enoyl-[acyl-carrier protein] (n-C12:1) + NAD+  (cytosol)

7. 3-oxoacyl-[acyl-carrier-protein] synthase (n-C14:1), EC 2.3.1.41
   Cis-dodec-5-enoyl-[acyl-carrier protein] (n-C12:1) + H+ + Malonyl-[acyl-carrier protein] → 3-oxo-cis-myristol-7-eoyl-[acyl-carrier protein] + Acyl carrier protein + CO2  (cytosol)

8. 3-oxoacyl-[acyl-carrier-protein] reductase (n-C14:1), EC 1.1.1.100
   3-oxo-cis-myristol-7-eoyl-[acyl-carrier protein] + H+ + NADPH → (R)-3-hydroxy-cis-myristol-7-eoyl-[acyl-carrier protein] + NADP+  (cytosol)
   Genes: WP_013325952.1

9. 3-hydroxyacyl-[acyl-carrier-protein] dehydratase (n-C14:1), EC 4.2.1.61
   (R)-3-hydroxy-cis-myristol-7-eoyl-[acyl-carrier protein] → H2O + Trans-3-cis-7-myristoleoyl-[acyl-carrier protein]  (cytosol)
   Genes: WP_013327274.1

10. Enoyl-[acyl-carrier-protein] reductase (NADPH) (n-C14:1), EC 1.3.1.10
   H+ + NADPH + Trans-3-cis-7-myristoleoyl-[acyl-carrier protein] → NADP+ + Cis-tetradec-7-enoyl-[acyl-carrier protein] (n-C14:1)  (cytosol)

11. 3-oxoacyl-[acyl-carrier-protein] synthase (n-C16:1), EC 2.3.1.41
   H+ + Malonyl-[acyl-carrier protein] + Cis-tetradec-7-enoyl-[acyl-carrier protein] (n-C14:1) → 3-oxo-cis-palm-9-eoyl-[acyl-carrier protein] + Acyl carrier protein + CO2  (cytosol)

12. 3-oxoacyl-[acyl-carrier-protein] reductase (n-C16:1), EC 1.1.1.100
   3-oxo-cis-palm-9-eoyl-[acyl-carrier protein] + H+ + NADPH → (R)-3-hydroxy-cis-palm-9-eoyl-[acyl-carrier protein] + NADP+  (cytosol)
   Genes: WP_013325952.1

13. 3-hydroxyacyl-[acyl-carrier-protein] dehydratase (n-C16:1), EC 4.2.1.61
   (R)-3-hydroxy-cis-palm-9-eoyl-[acyl-carrier protein] → H2O + Trans-3-cis-9-palmitoleoyl-[acyl-carrier protein]  (cytosol)
   Genes: WP_013327274.1

14. Enoyl-[acyl-carrier-protein] reductase (NADH) (n-C16:1), EC 1.3.1.9
   H+ + NADH + Trans-3-cis-9-palmitoleoyl-[acyl-carrier protein] → Cis-hexadec-9-enoyl-[acyl-carrier protein] (n-C16:1) + NAD+  (cytosol)

15. 3-oxoacyl-[acyl-carrier-protein] synthase (n-C18:1), EC 2.3.1.179
   H+ + Cis-hexadec-9-enoyl-[acyl-carrier protein] (n-C16:1) + Malonyl-[acyl-carrier protein] → 3-oxo-cis-vacc-11-enoyl-[acyl-carrier protein] + Acyl carrier protein + CO2  (cytosol)

16. 3-oxoacyl-[acyl-carrier-protein] reductase (n-C18:1), EC 1.1.1.100
   3-oxo-cis-vacc-11-enoyl-[acyl-carrier protein] + H+ + NADPH → (R)-3-hydroxy-cis-vacc-11-enoyl-[acyl-carrier protein] + NADP+  (cytosol)
   Genes: WP_013325952.1

17. 3-hydroxyacyl-[acyl-carrier-protein] dehydratase (n-C18:1), EC 4.2.1.61
   (R)-3-hydroxy-cis-vacc-11-enoyl-[acyl-carrier protein] → H2O + Trans-3-cis-11-vacceoyl-[acyl-carrier protein]  (cytosol)
   Genes: WP_013327274.1

18. Enoyl-[acyl-carrier-protein] reductase (NADPH) (n-C18:1), EC 1.3.1.10
   H+ + NADPH + Trans-3-cis-11-vacceoyl-[acyl-carrier protein] → NADP+ + Cis-octadec-11-enoyl-[acyl-carrier protein] (n-C18:1)  (cytosol)

19. Acyl-[acyl-carrier-protein] synthetase (n-C14:0), EC 6.2.1.20
   Acyl carrier protein + ATP + Tetradecanoate (n-C14:0) → AMP + Myristoyl-ACP (n-C14:0ACP) + Diphosphate  (cytosol)
   Genes: WP_013326876.1 or WP_041675165.1

20. 3-oxoacyl-[acyl-carrier-protein] synthase (n-C16:0), EC 2.3.1.86
   H+ + Malonyl-[acyl-carrier protein] + Myristoyl-ACP (n-C14:0ACP) → 3-Oxohexadecanoyl-[acyl-carrier protein] + Acyl carrier protein + CO2  (cytosol)

21. 3-oxoacyl-[acyl-carrier-protein] reductase (n-C16:0), EC 2.3.1.86
   3-Oxohexadecanoyl-[acyl-carrier protein] + H+ + NADPH ⇌ R-3-hydroxypalmitoyl-[acyl-carrier protein] + NADP+  (cytosol)
   Genes: WP_013325952.1

22. 3-hydroxyacyl-[acyl-carrier-protein] dehydratase (n-C16:0), EC 4.2.1.59
   R-3-hydroxypalmitoyl-[acyl-carrier protein] → H2O + Trans-Hexadec-2-enoyl-[acyl-carrier protein]  (cytosol)
   Genes: WP_013327274.1

23. Enoyl-[acyl-carrier-protein] reductase (NADH) (n-C16:0), EC 1.3.1.9
   H+ + NADH + Trans-Hexadec-2-enoyl-[acyl-carrier protein] → NAD+ + Palmitoyl-ACP (n-C16:0ACP)  (cytosol)

24. Acyl-[acyl-carrier-protein] synthetase  (n-C14:1), EC 6.2.1.20
   Acyl carrier protein + ATP + Tetradecenoate (n-C14:1) → AMP + Diphosphate + Cis-tetradec-7-enoyl-[acyl-carrier protein] (n-C14:1)  (cytosol)
   Genes: WP_013326876.1 or WP_041675165.1

25. Acyl-[acyl-carrier-protein] synthetase  (n-C16:0), EC 6.2.1.20
   Acyl carrier protein + ATP + Hexadecanoate (n-C16:0) → AMP + Palmitoyl-ACP (n-C16:0ACP) + Diphosphate  (cytosol)
   Genes: WP_013326876.1 or WP_041675165.1

26. Acyl-[acyl-carrier-protein] synthetase  (n-C16:1)
   Acyl carrier protein + ATP + Hexadecenoate (n-C16:1) → AMP + Cis-hexadec-9-enoyl-[acyl-carrier protein] (n-C16:1) + Diphosphate  (cytosol)
   Genes: WP_013326876.1 or WP_041675165.1

27. Acyl-[acyl-carrier-protein] synthetase  (n-C18:1)
   Acyl carrier protein + ATP + Octadecenoate (n-C18:1) → AMP + Cis-octadec-11-enoyl-[acyl-carrier protein] (n-C18:1) + Diphosphate  (cytosol)
   Genes: WP_013326876.1 or WP_041675165.1

28. Acyl-[acyl-carrier-protein] synthetase  (n-C18:0), EC 6.2.1.20
   Acyl carrier protein + ATP + Octadecanoate (n-C18:0) → AMP + Octadecanoyl-ACP (n-C18:0ACP) + Diphosphate  (cytosol)
   Genes: WP_013326876.1 or WP_041675165.1

29. Acyl-[acyl-carrier-protein] synthetase  (n-C12:0), EC 6.2.1.
   Acyl carrier protein + ATP + Dodecanoate (n-C12:0) → AMP + Dodecanoyl-ACP (n-C12:0ACP) + Diphosphate  (cytosol)
   Genes: WP_013326876.1 or WP_041675165.1

30. 3-oxoacyl-[acyl-carrier-protein] synthase (n-C14:0), EC 2.3.1.86
   Dodecanoyl-ACP (n-C12:0ACP) + H+ + Malonyl-[acyl-carrier protein] → 3-Oxotetradecanoyl-[acyl-carrier protein] + Acyl carrier protein + CO2  (cytosol)

31. 3-oxoacyl-[acyl-carrier-protein] reductase (n-C14:0), EC 2.3.1.86
   3-Oxotetradecanoyl-[acyl-carrier protein] + H+ + NADPH ⇌ (R)-3-Hydroxytetradecanoyl-[acyl-carrier protein] + NADP+  (cytosol)
   Genes: WP_013325952.1

32. 3-hydroxyacyl-[acyl-carrier-protein] dehydratase (n-C14:0), EC 4.2.1.59
   (R)-3-Hydroxytetradecanoyl-[acyl-carrier protein] → H2O + Trans-Tetradec-2-enoyl-[acyl-carrier protein]  (cytosol)
   Genes: WP_013327274.1

33. Enoyl-[acyl-carrier-protein] reductase (NADPH) (n-C14:0), EC 2.3.1.86
   H+ + NADPH + Trans-Tetradec-2-enoyl-[acyl-carrier protein] → Myristoyl-ACP (n-C14:0ACP) + NADP+  (cytosol)

34. Acyl-[acyl-carrier-protein] synthetase  (n-C10:0), EC 6.2.1.20
   Acyl carrier protein + ATP + Decanoate (n-C10:0) → AMP + Decanoyl-ACP (n-C10:0ACP) + Diphosphate  (cytosol)
   Genes: WP_013326876.1 or WP_041675165.1

35. 3-oxoacyl-[acyl-carrier-protein] synthase (n-C12:0), EC 2.3.1.86
   Decanoyl-ACP (n-C10:0ACP) + H+ + Malonyl-[acyl-carrier protein] → 3-Oxododecanoyl-[acyl-carrier protein] + Acyl carrier protein + CO2  (cytosol)

36. 3-oxoacyl-[acyl-carrier-protein] reductase (n-C12:0), EC 2.3.1.86
   3-Oxododecanoyl-[acyl-carrier protein] + H+ + NADPH ⇌ (R)-3-Hydroxydodecanoyl-[acyl-carrier protein] + NADP+  (cytosol)
   Genes: WP_013325952.1

37. 3-hydroxyacyl-[acyl-carrier-protein] dehydratase (n-C12:0), EC 4.2.1.59
   (R)-3-Hydroxydodecanoyl-[acyl-carrier protein] → H2O + Trans-Dodec-2-enoyl-[acyl-carrier protein]  (cytosol)
   Genes: WP_013327274.1

38. Enoyl-[acyl-carrier-protein] reductase (NADH) (n-C12:0), EC 2.3.1.-
   H+ + NADH + Trans-Dodec-2-enoyl-[acyl-carrier protein] → Dodecanoyl-ACP (n-C12:0ACP) + NAD+  (cytosol)

39. Acyl-[acyl-carrier-protein] synthetase  (n-C8:0), EC 6.2.1.
   Acyl carrier protein + ATP + Octanoate (n-C8:0) → AMP + Octanoyl-ACP (n-C8:0ACP) + Diphosphate  (cytosol)
   Genes: WP_013326876.1 or WP_041675165.1

40. 3-hydroxyacyl-[acyl-carrier-protein] dehydratase (n-C18:0), EC 4.2.1.61
   (R)-3-Hydroxyoctadecanoyl-[acyl-carrier protein] → H2O + Trans-octadec-2-enoyl-[acyl-carrier protein]  (cytosol)
   Genes: WP_013327274.1

41. Enoyl-[acyl-carrier-protein] reductase (NADH) (n-C18:0), EC 1.3.1.9
   H+ + NADH + Trans-octadec-2-enoyl-[acyl-carrier protein] → NAD+ + Octadecanoyl-ACP (n-C18:0ACP)  (cytosol)

42. 3-oxoacyl-[acyl-carrier-protein] reductase (n-C4:0), EC 1.1.1.100
   Acetoacetyl-ACP + H+ + NADPH ⇌ (3R)-3-Hydroxyacyl-[acyl-carrier protein] + NADP+  (cytosol)
   Genes: WP_013325952.1

43. 3-hydroxyacyl-[acyl-carrier-protein] dehydratase (n-C4:0), EC 4.2.1.58
   (3R)-3-Hydroxyacyl-[acyl-carrier protein] → But-2-enoyl-[acyl-carrier protein] + H2O  (cytosol)
   Genes: WP_013327274.1

44. Enoyl-[acyl-carrier-protein] reductase (NADPH) (n-C4:0), EC 2.3.1.86
   But-2-enoyl-[acyl-carrier protein] + H+ + NADPH → Butyryl-ACP (n-C4:0ACP) + NADP+  (cytosol)

45. 3-oxoacyl-[acyl-carrier-protein] synthase (n-C6:0), EC 2.3.1.86
   Butyryl-ACP (n-C4:0ACP) + H+ + Malonyl-[acyl-carrier protein] → 3-Oxohexanoyl-[acyl-carrier protein] + Acyl carrier protein + CO2  (cytosol)

46. 3-oxoacyl-[acyl-carrier-protein] reductase (n-C6:0), EC 2.3.1.86
   3-Oxohexanoyl-[acyl-carrier protein] + H+ + NADPH ⇌ (R)-3-Hydroxyhexanoyl-[acyl-carrier protein] + NADP+  (cytosol)
   Genes: WP_013325952.1

47. 3-hydroxyacyl-[acyl-carrier-protein] dehydratase (n-C6:0), EC 4.2.1.59
   (R)-3-Hydroxyhexanoyl-[acyl-carrier protein] → H2O + Trans-Hex-2-enoyl-[acyl-carrier protein]  (cytosol)
   Genes: WP_013327274.1

48. Enoyl-[acyl-carrier-protein] reductase (NADH) (n-C6:0), EC 2.3.1.-
   H+ + NADH + Trans-Hex-2-enoyl-[acyl-carrier protein] → Hexanoyl-ACP (n-C6:0ACP) + NAD+  (cytosol)

49. 3-oxoacyl-[acyl-carrier-protein] synthase (n-C8:0), EC 2.3.1.86
   H+ + Hexanoyl-ACP (n-C6:0ACP) + Malonyl-[acyl-carrier protein] → 3-Oxooctanoyl-[acyl-carrier protein] + Acyl carrier protein + CO2  (cytosol)

50. 3-oxoacyl-[acyl-carrier-protein] reductase (n-C8:0), EC 2.3.1.86
   3-Oxooctanoyl-[acyl-carrier protein] + H+ + NADPH ⇌ (R)-3-Hydroxyoctanoyl-[acyl-carrier protein] + NADP+  (cytosol)
   Genes: WP_013325952.1

51. 3-hydroxyacyl-[acyl-carrier-protein] dehydratase (n-C8:0), EC 4.2.1.59
   (R)-3-Hydroxyoctanoyl-[acyl-carrier protein] → H2O + Trans-Oct-2-enoyl-[acyl-carrier protein]  (cytosol)
   Genes: WP_013327274.1

52. Enoyl-[acyl-carrier-protein] reductase (NADPH) (n-C8:0), EC 2.3.1.86
   H+ + NADPH + Trans-Oct-2-enoyl-[acyl-carrier protein] → NADP+ + Octanoyl-ACP (n-C8:0ACP)  (cytosol)

53. D-alanine-D-alanine ligase (reversible), EC 6.3.2.4
   2 D-Alanine + ATP ⇌ ADP + D-Alanyl-D-alanine + H+ + Phosphate  (cytosol)
   Genes: WP_013326747.1

54. UDP-N-acetylmuramoyl-L-alanyl-D-glutamyl-meso-2,6-diaminopimeloyl-D-alanyl-D-alanine synthetase, EC 6.3.2.10
   D-Alanyl-D-alanine + ATP + UDP-N-acetylmuramoyl-L-alanyl-D-gamma-glutamyl-meso-2,6-diaminopimelate → ADP + H+ + Phosphate + UDP-N-acetylmuramoyl-L-alanyl-D-glutamyl-meso-2,6-diaminopimeloyl-D-alanyl-D-alanine  (cytosol)
   Genes: WP_013326749.1

55. Phospho-N-acetylmuramoyl-pentapeptide-transferase (meso-2,6-diaminopimelate), EC 2.7.8.13
   Undecaprenyl phosphate + UDP-N-acetylmuramoyl-L-alanyl-D-glutamyl-meso-2,6-diaminopimeloyl-D-alanyl-D-alanine → Undecaprenyl-diphospho-N-acetylmuramoyl-L-alanyl-D-glutamyl-meso-2,6-diaminopimeloyl-D-alanyl-D-alanine + UMP  (cytosol)
   Genes: WP_013326369.1

56. UDP-N-acetylglucosamine-N-acetylmuramyl-(pentapeptide)pyrophosphoryl-undecaprenol N-acetylglucosamine transferase, EC 2.4.1.227
   UDP-N-acetyl-D-glucosamine + Undecaprenyl-diphospho-N-acetylmuramoyl-L-alanyl-D-glutamyl-meso-2,6-diaminopimeloyl-D-alanyl-D-alanine → H+ + Undecaprenyl-diphospho-N-acetylmuramoyl-(N-acetylglucosamine)-L-ala-D-glu-meso-2,6-diaminopimeloyl-D-ala-D-ala + UDP  (cytosol)
   Genes: WP_013326196.1

57. PBP substrate translocator
   Undecaprenyl-diphospho-N-acetylmuramoyl-(N-acetylglucosamine)-L-ala-D-glu-meso-2,6-diaminopimeloyl-D-ala-D-ala [cytosol] ⇌ Undecaprenyl-diphospho-N-acetylmuramoyl-(N-acetylglucosamine)-L-ala-D-glu-meso-2,6-diaminopimeloyl-D-ala-D-ala [extracellular space]

58. Fatty-acid-CoA ligase (decanoate transport via vectoral Co-A coupling)
   ATP [cytosol] + CoA [cytosol] + Decanoate (n-C10:0) [periplasm] + H+ [periplasm] → AMP [cytosol] + Decanoyl-CoA (n-C10:0CoA) [cytosol] + H+ [cytosol] + Diphosphate [cytosol]
   Genes: WP_013326876.1

59. Fatty-acid-CoA thioesterase (decanoate), EC 3.1.2.2
   Decanoyl-CoA (n-C10:0CoA) + H2O → CoA + Decanoate (n-C10:0) + H+  (cytosol)

60. Fatty-acid-CoA ligase (dodecanoate transport via vectoral Co-A coupling)
   ATP [cytosol] + CoA [cytosol] + Dodecanoate (n-C12:0) [periplasm] + H+ [periplasm] → AMP [cytosol] + Dodecanoyl-CoA (n-C12:0CoA) [cytosol] + H+ [cytosol] + Diphosphate [cytosol]
   Genes: WP_013326876.1

61. Fatty-acid-CoA ligase (tetradecanoate transport via vectoral Co-A coupling)
   ATP [cytosol] + CoA [cytosol] + H+ [periplasm] + Tetradecanoate (n-C14:0) [periplasm] → AMP [cytosol] + H+ [cytosol] + Diphosphate [cytosol] + Tetradecanoyl-CoA (n-C14:0CoA) [cytosol]
   Genes: WP_013326876.1

62. Fatty-acid-CoA thioesterase (tetradecanoate), EC 3.1.2.2
   H2O + Tetradecanoyl-CoA (n-C14:0CoA) → CoA + H+ + Tetradecanoate (n-C14:0)  (cytosol)

63. Fatty-acid-CoA ligase (tetradecenoate transport via vectoral Co-A coupling)
   ATP [cytosol] + CoA [cytosol] + H+ [periplasm] + Tetradecenoate (n-C14:1) [periplasm] → AMP [cytosol] + H+ [cytosol] + Diphosphate [cytosol] + Tetradecenoyl-CoA (n-C14:1CoA) [cytosol]
   Genes: WP_013326876.1

64. Fatty-acid-CoA thioesterase (tetradecenoate)
   H2O + Tetradecenoyl-CoA (n-C14:1CoA) → CoA + H+ + Tetradecenoate (n-C14:1)  (cytosol)

65. Fatty-acid-CoA ligase (hexadecanoate transport via vectoral Co-A coupling)
   ATP [cytosol] + CoA [cytosol] + H+ [periplasm] + Hexadecanoate (n-C16:0) [periplasm] → AMP [cytosol] + H+ [cytosol] + Palmitoyl-CoA (n-C16:0CoA) [cytosol] + Diphosphate [cytosol]
   Genes: WP_013326876.1

66. Fatty-acid-CoA ligase (hexadecenoate transport via vectoral Co-A coupling)
   ATP [cytosol] + CoA [cytosol] + H+ [periplasm] + Hexadecenoate (n-C16:1) [periplasm] → AMP [cytosol] + H+ [cytosol] + Hexadecenoyl-CoA (n-C16:1CoA) [cytosol] + Diphosphate [cytosol]
   Genes: WP_013326876.1

67. Fatty-acid-CoA thioesterase (hexadecenoate)
   H2O + Hexadecenoyl-CoA (n-C16:1CoA) → CoA + H+ + Hexadecenoate (n-C16:1)  (cytosol)

68. Fatty-acid-CoA ligase (octadecanoate transport via vectoral Co-A coupling)
   ATP [cytosol] + CoA [cytosol] + H+ [periplasm] + Octadecanoate (n-C18:0) [periplasm] → AMP [cytosol] + H+ [cytosol] + Diphosphate [cytosol] + Stearoyl-CoA (n-C18:0CoA) [cytosol]
   Genes: WP_013326876.1

69. Fatty-acid-CoA thioesterase (octadecanoate), EC 3.1.2.2
   H2O + Stearoyl-CoA (n-C18:0CoA) → CoA + H+ + Octadecanoate (n-C18:0)  (cytosol)

70. Fatty-acid-CoA ligase (octadecenoate transport via vectoral Co-A coupling)
   ATP [cytosol] + CoA [cytosol] + H+ [periplasm] + Octadecenoate (n-C18:1) [periplasm] → AMP [cytosol] + H+ [cytosol] + Octadecenoyl-CoA (n-C18:1CoA) [cytosol] + Diphosphate [cytosol]
   Genes: WP_013326876.1

71. Fatty-acid-CoA ligase (hexanoate transport via vectoral Co-A coupling)
   ATP [cytosol] + CoA [cytosol] + H+ [periplasm] + Hexanoate (n-C6:0) [periplasm] → AMP [cytosol] + H+ [cytosol] + Hexanoyl-CoA (n-C6:0CoA) [cytosol] + Diphosphate [cytosol]
   Genes: WP_013326876.1

72. Fatty-acid-CoA ligase (octanoate transport via vectoral Co-A coupling)
   ATP [cytosol] + CoA [cytosol] + H+ [periplasm] + Octanoate (n-C8:0) [periplasm] → AMP [cytosol] + H+ [cytosol] + Octanoyl-CoA (n-C8:0CoA) [cytosol] + Diphosphate [cytosol]
   Genes: WP_013326876.1

73. Fatty-acid-CoA thioesterase (octanoate)
   H2O + Octanoyl-CoA (n-C8:0CoA) → CoA + H+ + Octanoate (n-C8:0)  (cytosol)

74. Glucosamine-1-phosphate N-acetyltransferase, EC 2.3.1.157
   Acetyl-CoA + D-Glucosamine 1-phosphate → N-Acetyl-D-glucosamine 1-phosphate + CoA + H+  (cytosol)
   Genes: WP_013327077.1

75. UDP-N-acetylglucosamine diphosphorylase, EC 2.7.7.23
   N-Acetyl-D-glucosamine 1-phosphate + H+ + UTP → Diphosphate + UDP-N-acetyl-D-glucosamine  (cytosol)
   Genes: WP_013327077.1

76. UDP-N-acetylglucosamine 1-carboxyvinyltransferase, EC 2.5.1.7
   Phosphoenolpyruvate + UDP-N-acetyl-D-glucosamine → Phosphate + UDP-N-acetyl-3-O-(1-carboxyvinyl)-D-glucosamine  (cytosol)
   Genes: WP_013327393.1

77. UDP-N-acetylenolpyruvoylglucosamine reductase, EC 1.3.1.98
   H+ + NADPH + UDP-N-acetyl-3-O-(1-carboxyvinyl)-D-glucosamine → NADP+ + UDP-N-acetylmuramate  (cytosol)
   Genes: WP_013325908.1

78. UDP-N-acetylmuramoyl-L-alanine synthetase, EC 6.3.2.8
   L-Alanine + ATP + UDP-N-acetylmuramate → ADP + H+ + Phosphate + UDP-N-acetylmuramoyl-L-alanine  (cytosol)
   Genes: WP_013327250.1

79. UDP-N-acetylmuramoyl-L-alanyl-D-glutamate synthetase, EC 6.3.2.9
   ATP + D-Glutamate + UDP-N-acetylmuramoyl-L-alanine → ADP + H+ + Phosphate + UDP-N-acetylmuramoyl-L-alanyl-D-glutamate  (cytosol)
   Genes: WP_013326412.1

80. UDP-N-acetylmuramoyl-L-alanyl-D-glutamyl-meso-2,6-diaminopimelate synthetase, EC 6.3.2.13
   Meso-2,6-Diaminoheptanedioate + ATP + UDP-N-acetylmuramoyl-L-alanyl-D-glutamate → ADP + H+ + Phosphate + UDP-N-acetylmuramoyl-L-alanyl-D-gamma-glutamyl-meso-2,6-diaminopimelate  (cytosol)
   Genes: WP_013326102.1

81. Alpha-D-glucose cytidylyltransferase, EC 2.7.7.33
   CTP + D-Glucose 1-phosphate + H+ ⇌ Diphosphate + CDP-glucose  (cytosol)
   Genes: WP_013327305.1

82. CDP glucose 4 6 dehydratase, EC 4.2.1.45
   CDP-glucose → H2O + CDP-4-dehydro-6-deoxy-D-glucose  (cytosol)

83. CDP 4 dehydro 6 deoxyglucose reductase
   H+ + NADH + CDP-4-dehydro-6-deoxy-D-glucose → H2O + NAD+ + CDP-4-dehydro-3-6-dideoxy-D-glucose  (cytosol)

84. CDP abequose synthase
   H+ + NADH + CDP-4-dehydro-3-6-dideoxy-D-glucose → NAD+ + CDP-abequose  (cytosol)

85. Glucose-1-phosphate thymidylyltransferase, EC 2.7.7.24
   DTTP + D-Glucose 1-phosphate + H+ → DTDPglucose + Diphosphate  (cytosol)
   Genes: WP_013326062.1 or WP_013327305.1

86. DTDPglucose 4,6-dehydratase, EC 4.2.1.46
   DTDPglucose → DTDP-4-dehydro-6-deoxy-D-glucose + H2O  (cytosol)
   Genes: WP_013325948.1 or WP_013326065.1 or WP_013326085.1

87. DTDP-4-dehydrorhamnose 3,5-epimerase, EC 5.1.3.13
   DTDP-4-dehydro-6-deoxy-D-glucose → DTDP-4-dehydro-6-deoxy-L-mannose  (cytosol)
   Genes: WP_013326063.1

88. DTDP-4-dehydrorhamnose reductase, EC 1.1.1.133
   DTDP-4-dehydro-6-deoxy-L-mannose + H+ + NADPH → DTDP-L-rhamnose + NADP+  (cytosol)
   Genes: WP_013326064.1

89. UTP-glucose-1-phosphate uridylyltransferase (irreversible), EC 2.7.7.9
   D-Glucose 1-phosphate + H+ + UTP → Diphosphate + UDPglucose  (cytosol)
   Genes: WP_013327312.1

90. UDPglucose 6-dehydrogenase, EC 1.1.1.22
   H2O + 2 NAD+ + UDPglucose → 3 H+ + 2 NADH + UDP-D-glucuronate  (cytosol)

91. Glutamine-fructose-6-phosphate transaminase, EC 2.6.1.16
   D-Fructose 6-phosphate + L-Glutamine → D-Glucosamine 6-phosphate + L-Glutamate  (cytosol)
   Genes: WP_013327321.1

92. Phosphoglucosamine mutase, EC 5.4.2.10
   D-Glucosamine 1-phosphate ⇌ D-Glucosamine 6-phosphate  (cytosol)
   Genes: WP_013326276.1 or WP_013327916.1

93. Glutamate racemase, EC 5.1.1.3
   D-Glutamate ⇌ L-Glutamate  (cytosol)

94. Myo-inositol 1-phosphatase, EC 3.1.3.25
   H2O + 1D-myo-Inositol 1-phosphate → Myo-Inositol + Phosphate  (cytosol)
   Genes: WP_083778299.1

95. O-antigen Acetyl-Transferase
   Acetyl-CoA + Undecaprenyl diphosphate galactose-rhamnose-mannose-abequose → CoA + Undecaprenyl diphosphate galactose-rhamnose-mannose-abequose-acetyl  (cytosol)

96. Undecaprenyl-diphosphatase
   H2O + Undecaprenyl diphosphate → H+ + Phosphate + Undecaprenyl phosphate  (cytosol)
   Genes: WP_013327769.1

97. Undecaprenyl-diphosphatase (periplasm)
   H2O + Undecaprenyl diphosphate → H+ + Phosphate + Undecaprenyl phosphate  (extracellular space)
   Genes: WP_013327769.1

98. GDP-mannose phyrophosphatase, EC 3.6.1.21
   GDP-D-mannose + H2O → GMP + 2 H+ + D-Mannose 1-phosphate  (cytosol)

99. Mannose-1-phosphate guanylyltransferase (GDP), EC 2.7.7.22
   GDP + H+ + D-Mannose 1-phosphate → GDP-D-mannose + Phosphate  (cytosol)
   Genes: WP_013327309.1